Peptidoglycan recycling in Roseisalinus antarcticus

Class: Cell wall biogenesis. Proteins placed by automatic annotation (unreviewed entries).

Member: anhydro-N-acetylmuramic acid kinase (EC 2.7.1.170). Genes: anmK (ROA7023_02765, A0A1Y5TGN9)
  1,6-anhydro-N-acetyl-beta-muramate + ATP + H2O = N-acetyl-D-muramate 6-phosphate + ADP + H(+) [RHEA:24952]
